EMBL GEMs Ferrimonas marina DSM 16917: Aromatic Compounds Degradation, B Ketoadipate pathway
Organism: Ferrimonas marina DSM 16917
4 reactions and 1 gene.
The model file names no subsystems; reactions are grouped by the subsystem or pathway that their identifiers have in BiGG, VMH, KEGG or MetaCyc, so a group may be only a fragment of its pathway.

1. Protocatechuate 3 4 dioxygenase, EC 1.13.11.3
   O2 + 3,4-Dihydroxybenzoate → 2 H+ + Cis,cis-Butadiene-1,2,4-tricarboxylate  (cytosol)

2. MUCCY kt, EC 5.5.1.2
   H+ + Cis,cis-Butadiene-1,2,4-tricarboxylate → 4-Carboxymuconolactone  (cytosol)

3. 4CMLCL kt, EC 4.1.1.44
   H+ + 4-Carboxymuconolactone → CO2 + 5-Oxo-4,5-dihydrofuran-2-acetate  (cytosol)

4. 3-oxoadipate enol-lactone hydrolase, EC 3.1.1.24
   H2O + 5-Oxo-4,5-dihydrofuran-2-acetate → H+ + 3-Oxoadipate  (cytosol)
   Genes: WP_067657484.1